Organism: Acer truncatum
Source: MapMan bin assignment (PLAZA 5.0)

Genes assigned to this bin (1):
- Atru.chr3.2916

MapMan bin: Cytoskeleton organisation > actin and tubulin folding > CCT chaperonin folding complex > subunit eta (CCT7)
Identifier: 20.3.1.7
Parent bin: Cytoskeleton organisation > actin and tubulin folding > CCT chaperonin folding complex
